Organism: Pseudomonas azotoformans. Proteins placed by automatic annotation (unreviewed entries).

Sub-pathway: 3-deoxy-D-manno-octulosonate from D-ribulose 5-phosphate
Step 2 of 3: 3-deoxy-8-phosphooctulonate synthase (EC 2.5.1.55). Genes: kdsA (BLL37_07405, A0A1V2JCC3)
  D-arabinose 5-phosphate + phosphoenolpyruvate + H2O = 3-deoxy-alpha-D-manno-2-octulosonate-8-phosphate + phosphate [RHEA:14053]

Pathway: 3-deoxy-D-manno-octulosonate biosynthesis (carbohydrate biosynthesis) in Pseudomonas azotoformans.
